Pyridoxal 5'-phosphate biosynthesis in Kocuria varians

Class: Cofactor biosynthesis. Proteins placed by automatic annotation (unreviewed entries).

Member: pyridoxal 5'-phosphate synthase (glutamine hydrolyzing) (EC 4.3.3.6). Genes: pdxS (KVA01_10570, A0A4Y4D3G0), pdxS (CIB50_0000600, A0A7D7Q3L3)
  aldehydo-D-ribose 5-phosphate + D-glyceraldehyde 3-phosphate + L-glutamine = pyridoxal 5'-phosphate + L-glutamate + phosphate + 3 H2O + H(+) [RHEA:31507]
Member: pyridoxal 5'-phosphate synthase (glutamine hydrolyzing) (EC 4.3.3.6); glutaminase (EC 3.5.1.2). Genes: pdxT (KVA01_10580, A0A4Y4D5R5), pdxT (CIB50_0000601, A0A7D7Q7S6)
  aldehydo-D-ribose 5-phosphate + D-glyceraldehyde 3-phosphate + L-glutamine = pyridoxal 5'-phosphate + L-glutamate + phosphate + 3 H2O + H(+) [RHEA:31507]
  L-glutamine + H2O = L-glutamate + NH4(+) [RHEA:15889]
